# Polyketide sugar unit biosynthesis - Streptomyces huasconensis
KEGG pathway shk00523
Organism: Streptomyces huasconensis (Prokaryotes > Bacteria > Actinomycetota > Streptomyces)
Genes are placed on KEGG's reference pathway by orthology. The organism may not use every step.
Class: Metabolism > Metabolism of terpenoids and polyketides

[dTDP-D-forosamine biosynthesis (module M00802, partly present)]
Step 1: dTDP-4-oxo-6-deoxy-D-glucose => dTDP-3,4-dioxo-2,6-dideoxy-D-glucose. dTDP-4-oxo-6-deoxy-D-glucose <=> dTDP-3,4-dioxo-2,6-dideoxy-D-glucose + H2O (R05518, EC 4.2.1.159). Catalysed by dTDP-4-dehydro-6-deoxy-alpha-D-glucopyranose 2,3-dehydratase: J2N69_28810.
Step 2: dTDP-3,4-dioxo-2,6-dideoxy-D-glucose => dTDP-4-oxo-2,6-dideoxy-D-glucose. dTDP-3,4-dioxo-2,6-dideoxy-D-glucose + NADPH + H+ <=> dTDP-4-oxo-2,6-dideoxy-D-glucose + NADP+ (R05526, EC 1.1.1.384). Catalysed by dTDP-3,4-didehydro-2,6-dideoxy-alpha-D-glucose 3-reductase: J2N69_28805.
Step 3: dTDP-4-oxo-2,6-dideoxy-D-glucose => dTDP-4-oxo-2,3,6-trideoxy-D-glucose. dTDP-4-oxo-2,6-dideoxy-D-glucose + Reduced ferredoxin + H+ <=> dTDP-4-oxo-2,3,6-trideoxy-D-glucose + H2O + Oxidized ferredoxin (R08930, EC 4.2.1.164). Catalysed by dTDP-4-dehydro-2,6-dideoxy-D-glucose 3-dehydratase: rfbH (J2N69_28815).
Step 4: dTDP-4-oxo-2,3,6-trideoxy-D-glucose => dTDP-4-amino-2,3,4,6-tetradeoxy-D-glucose. Reaction R08931. No gene is listed for this step.
Step 5: dTDP-4-amino-2,3,4,6-tetradeoxy-D-glucose => dTDP-D-forosamine. Reaction R08932. No gene is listed for this step.

[dTDP-L-Rha biosynthesis, Glc-1P => dTDP-L-Rha (module M00793, partly present)]
Step 1: D-Glucose 1-phosphate => dTDP-glucose. dTTP + D-Glucose 1-phosphate <=> Diphosphate + dTDP-glucose (R02328, EC 2.7.7.24). Catalysed by glucose-1-phosphate thymidylyltransferase: rfbA (J2N69_28795), J2N69_01030.
Step 2: dTDP-glucose => dTDP-4-oxo-6-deoxy-D-glucose. dTDP-glucose <=> dTDP-4-oxo-6-deoxy-D-glucose + H2O (R06513, EC 4.2.1.46). Catalysed by dTDP-glucose 4,6-dehydratase: rfbB (J2N69_28800), J2N69_29980, J2N69_30040, rfbB (J2N69_05360).
Step 3: dTDP-4-oxo-6-deoxy-D-glucose <=> dTDP-4-dehydro-beta-L-rhamnose (R06514, EC 5.1.3.13). Catalysed by dTDP-4-dehydrorhamnose 3,5-epimerase: rfbC (J2N69_02520).
Step 4: dTDP-4-dehydro-beta-L-rhamnose => dTDP-L-rhamnose. Reaction R02777. No gene is listed for this step.

[dTDP-D-desosamine biosynthesis (module M00797, partly present)]
Step 1: dTDP-4-oxo-6-deoxy-D-glucose => dTDP-4-amino-4,6-dideoxy-D-glucose. dTDP-4-amino-4,6-dideoxy-D-glucose + 2-Oxoglutarate <=> dTDP-4-oxo-6-deoxy-D-glucose + L-Glutamate (R02773, EC 2.6.1.33). Catalysed by dTDP-4-amino-4,6-dideoxy-D-glucose transaminase: J2N69_01045.
Step 2: dTDP-4-amino-4,6-dideoxy-D-glucose => dTDP-3-oxo-4,6-dideoxy-D-glucose. dTDP-4-amino-4,6-dideoxy-D-glucose + S-Adenosyl-L-methionine + Reduced acceptor <=> dTDP-3-oxo-4,6-dideoxy-D-glucose + Ammonia + L-Methionine + 5'-Deoxyadenosine + Acceptor (R08583, EC 4.3.1.30). Catalysed by dTDP-4-amino-4,6-dideoxy-D-glucose ammonia-lyase: desII (J2N69_01050).
Step 3: dTDP-3-oxo-4,6-dideoxy-D-glucose => dTDP-3-amino-3,4,6-trideoxy-D-glucose. Reaction R06426. No gene is listed for this step.
Step 4: dTDP-3-amino-3,4,6-trideoxy-D-glucose => dTDP-D-desosamine. Reaction R06427. No gene is listed for this step.

[Further reactions]
* dTDP-3-methyl-4-oxo-2,6-dideoxy-D-glucose <=> dTDP-3-methyl-4-oxo-2,6-dideoxy-L-allose (R08934, EC 5.1.3.-). Catalysed by NDP-hexose 5-epimerase: J2N69_28865.
